# Protein biosynthesis > ribosome biogenesis > small ribosomal subunit (SSU) > SSU processome > pre-40S ribosomal subunit nuclear assembly

Organism: Lotus japonicus
Source: MapMan bin assignment (MapMan store resource 543)

Protein biosynthesis > ribosome biogenesis > small ribosomal subunit (SSU) > SSU processome > pre-40S ribosomal subunit nuclear assembly > MPP10 module (4):
lotjagi3g1v0113600, lotjagi3g1v0492600, lotjagi4g1v0130400, lotjagi4g1v0232200

Protein biosynthesis > ribosome biogenesis > small ribosomal subunit (SSU) > SSU processome > pre-40S ribosomal subunit nuclear assembly > assembly factor (UTP7) (1):
- lotjagi5g1v0264600

Protein biosynthesis > ribosome biogenesis > small ribosomal subunit (SSU) > SSU processome > pre-40S ribosomal subunit nuclear assembly > assembly factor (UTP14) (1):
lotjagi1g1v0764400

Protein biosynthesis > ribosome biogenesis > small ribosomal subunit (SSU) > SSU processome > pre-40S ribosomal subunit nuclear assembly > assembly factor (UTP11) (1):
lotjagi6g1v0229900

Protein biosynthesis > ribosome biogenesis > small ribosomal subunit (SSU) > SSU processome > pre-40S ribosomal subunit nuclear assembly > assembly factor (NOC4) (1):
lotjagi1g1v0092700

Protein biosynthesis > ribosome biogenesis > small ribosomal subunit (SSU) > SSU processome > pre-40S ribosomal subunit nuclear assembly > assembly factor (SWA3/RH36) (1):
lotjagi3g1v0134400

Protein biosynthesis > ribosome biogenesis > small ribosomal subunit (SSU) > SSU processome > pre-40S ribosomal subunit nuclear assembly > assembly factor (FAP7/AAK6) (2):
lotjagi1g1v0142500 lotjagi1g1v0055900

Protein biosynthesis > ribosome biogenesis > small ribosomal subunit (SSU) > SSU processome > pre-40S ribosomal subunit nuclear assembly > UtpA module (3):
lotjagi1g1v0032600, lotjagi5g1v0034700, lotjagi5g1v0261100

Protein biosynthesis > ribosome biogenesis > small ribosomal subunit (SSU) > SSU processome > pre-40S ribosomal subunit nuclear assembly > UtpB module (7):
lotjagi1g1v0124400, lotjagi1g1v0685500, lotjagi1g1v0785400, lotjagi2g1v0234900, lotjagi4g1v0012600_lc, lotjagi4g1v0233100, lotjagi6g1v0348200_lc

Protein biosynthesis > ribosome biogenesis > small ribosomal subunit (SSU) > SSU processome > pre-40S ribosomal subunit nuclear assembly > UtpC module (3):
- lotjagi6g1v0200200
- lotjagi1g1v0417000_lc
- lotjagi1g1v0329000

Protein biosynthesis > ribosome biogenesis > small ribosomal subunit (SSU) > SSU processome > pre-40S ribosomal subunit nuclear assembly > assembly factor (ENP1) (1):
- lotjagi2g1v0100300

Protein biosynthesis > ribosome biogenesis > small ribosomal subunit (SSU) > SSU processome > pre-40S ribosomal subunit nuclear assembly > assembly factor (UTP2/NOP14) (1):
- lotjagi6g1v0004800

Protein biosynthesis > ribosome biogenesis > small ribosomal subunit (SSU) > SSU processome > pre-40S ribosomal subunit nuclear assembly > assembly factor (Sof1) (1):
lotjagi3g1v0447000

Protein biosynthesis > ribosome biogenesis > small ribosomal subunit (SSU) > SSU processome > pre-40S ribosomal subunit nuclear assembly > assembly factor (Rrp9/YAO1) (1):
lotjagi6g1v0272500

Protein biosynthesis > ribosome biogenesis > small ribosomal subunit (SSU) > SSU processome > pre-40S ribosomal subunit nuclear assembly > assembly factor (RRP5) (1):
lotjagi5g1v0113300

Identifier: 17.1.3.2.1
Parent bin: Protein biosynthesis > ribosome biogenesis > small ribosomal subunit (SSU) > SSU processome
Child terms with annotated genes: Protein biosynthesis > ribosome biogenesis > small ribosomal subunit (SSU) > SSU processome > pre-40S ribosomal subunit nuclear assembly > MPP10 module (4); Protein biosynthesis > ribosome biogenesis > small ribosomal subunit (SSU) > SSU processome > pre-40S ribosomal subunit nuclear assembly > assembly factor (UTP7) (1); Protein biosynthesis > ribosome biogenesis > small ribosomal subunit (SSU) > SSU processome > pre-40S ribosomal subunit nuclear assembly > assembly factor (UTP14) (1); Protein biosynthesis > ribosome biogenesis > small ribosomal subunit (SSU) > SSU processome > pre-40S ribosomal subunit nuclear assembly > assembly factor (UTP11) (1); Protein biosynthesis > ribosome biogenesis > small ribosomal subunit (SSU) > SSU processome > pre-40S ribosomal subunit nuclear assembly > assembly factor (NOC4) (1); Protein biosynthesis > ribosome biogenesis > small ribosomal subunit (SSU) > SSU processome > pre-40S ribosomal subunit nuclear assembly > assembly factor (SWA3/RH36) (1); Protein biosynthesis > ribosome biogenesis > small ribosomal subunit (SSU) > SSU processome > pre-40S ribosomal subunit nuclear assembly > assembly factor (FAP7/AAK6) (2); Protein biosynthesis > ribosome biogenesis > small ribosomal subunit (SSU) > SSU processome > pre-40S ribosomal subunit nuclear assembly > UtpA module (3); Protein biosynthesis > ribosome biogenesis > small ribosomal subunit (SSU) > SSU processome > pre-40S ribosomal subunit nuclear assembly > UtpB module (7); Protein biosynthesis > ribosome biogenesis > small ribosomal subunit (SSU) > SSU processome > pre-40S ribosomal subunit nuclear assembly > UtpC module (3); Protein biosynthesis > ribosome biogenesis > small ribosomal subunit (SSU) > SSU processome > pre-40S ribosomal subunit nuclear assembly > assembly factor (ENP1) (1); Protein biosynthesis > ribosome biogenesis > small ribosomal subunit (SSU) > SSU processome > pre-40S ribosomal subunit nuclear assembly > assembly factor (UTP2/NOP14) (1); Protein biosynthesis > ribosome biogenesis > small ribosomal subunit (SSU) > SSU processome > pre-40S ribosomal subunit nuclear assembly > assembly factor (Sof1) (1); Protein biosynthesis > ribosome biogenesis > small ribosomal subunit (SSU) > SSU processome > pre-40S ribosomal subunit nuclear assembly > assembly factor (Rrp9/YAO1) (1); Protein biosynthesis > ribosome biogenesis > small ribosomal subunit (SSU) > SSU processome > pre-40S ribosomal subunit nuclear assembly > assembly factor (RRP5) (1)
